Pathway: Vancomycin resistance - Lactococcus petauri
KEGG pathway lpet01502
Organism: Lactococcus petauri (Prokaryotes > Bacteria > Bacilli > Lactococcus)
Genes are placed on KEGG's reference pathway by orthology. The organism may not use every step.
Only part of this genome's gene assignments is listed here.
Class: Human Diseases > Drug resistance: antimicrobial

Genes
  mraY (lgb_00596): Phospho-N-acetylmuramoyl-pentapeptide-transferase [K01000; EC 2.7.8.13]
  alr (lgb_00569): Alanine racemase [K01775; EC 5.1.1.1]
  ddl (lgb_00220): D-alanine--D-alanine ligase [K01921; EC 6.3.2.4]
  murF (lgb_00222): UDP-N-acetylmuramoyl-tripeptide--D-alanyl-D-alanine ligase [K01929; EC 6.3.2.10]
  murG (lgb_00442): UDP-N-acetylglucosamine--N-acetylmuramyl-(pentapeptide) pyrophosphoryl-undecaprenol N-acetylglucosamine transferase [K02563; EC 2.4.1.227]
  vanYB (lgb_00426): D-alanyl-D-alanine carboxypeptidase [K07260; EC 3.4.17.14]
